LPS core biosynthesis in Epilithonimonas xixisoli

Class: Bacterial outer membrane biogenesis. Proteins placed by automatic annotation (unreviewed entries).

Member: lipid IVA 3-deoxy-D-manno-octulosonic acid transferase (EC 2.4.99.12). Genes: B0I22_2661 (A0A4R8ID21)
  lipid IVA (E. coli) + CMP-3-deoxy-beta-D-manno-octulosonate = alpha-Kdo-(2->6)-lipid IVA (E. coli) + CMP + H(+) [RHEA:28066]
